L-homocysteine biosynthesis in Achromobacter pulmonis

Class: Amino-acid biosynthesis. Proteins placed by automatic annotation (unreviewed entries).

Sub-pathway: L-homocysteine from S-adenosyl-L-homocysteine
Step 1 of 1: adenosylhomocysteinase (EC 3.13.2.1). Genes: ahcY (C1I89_25410, A0A2N8KCJ3), ahcY (LMG26788_02785, A0A6S7CYL6)
  S-adenosyl-L-homocysteine + H2O = L-homocysteine + adenosine [RHEA:21708]
